Burkholderia cenocepacia CMCC(B)23006

Carbohydrate-active enzymes of this genome, by CAZy family (locus or protein name [GenBank protein]).
Taxonomy ID: 95486
Lineage: cellular organisms; Bacteria; Pseudomonadati; Pseudomonadota; Betaproteobacteria; Burkholderiales; Burkholderiaceae; Burkholderia; Burkholderia cepacia complex
Glycoside Hydrolases (GH) in 46 proteins; GlycosylTransferases (GT) in 72 proteins; Carbohydrate Esterases (CE) in 7 proteins; Carbohydrate-Binding Modules (CBM) in 11 proteins

GH1
  L0U95_17360 [UJH76501.1]
GH2
  L0U95_25550 [UJH75299.1]
GH3
  L0U95_12565 [UJH72630.1]
  L0U95_05340 (NagZ) [UJH74339.1]
  L0U95_25620 [UJH75310.1]
GH5
  L0U95_17355 [UJH76500.1]
GH8
  L0U95_06840 (BcsZ) [UJH74608.1]
GH15
  L0U95_12070 [UJH72536.1]
GH18+CBM5+CBM5
  L0U95_08315 [UJH71860.1]
GH20
  L0U95_14615 [UJH73014.1]
GH23
  L0U95_04385 [UJH74167.1]
  L0U95_15705 [UJH73217.1]
  L0U95_19990 [UJH76979.1]
GH23+CBM50+CBM50
  L0U95_06385 [UJH74524.1]
GH31
  L0U95_25805 [UJH75343.1]
GH32
  L0U95_25255 [UJH75244.1]
GH37
  L0U95_21395 (TreA) [UJH77243.1]
GH39
  L0U95_25585 [UJH75304.1]
GH42
  L0U95_17335 [UJH76496.1]
GH68
  L0U95_25250 [UJH75243.1]
GH73
  L0U95_12310 [UJH72580.1]
  L0U95_15620 (FlgJ) [UJH73201.1]
GH77
  L0U95_31380 (MalQ) [UJH78277.1]
GH92
  L0U95_29860 [UJH76106.1]
  L0U95_29855 [UJH76105.1]
GH94
  L0U95_17675 [UJH77764.1]
GH102
  L0U95_02300 [UJH73783.1]
GH103
  L0U95_04920 (MltB) [UJH74260.1]
GH104
  L0U95_05600 [UJH74381.1]
GH108
  L0U95_24280 [UJH75059.1]
GH166
  L0U95_32370 [UJH78460.1]
GH176
  L0U95_21060 [UJH77183.1]
GHnc
  L0U95_00275 [UJH73413.1]
  L0U95_24425 [UJH75084.1]
  L0U95_36255 [UJH78942.1]
  L0U95_21505 [UJH77265.1]
  L0U95_36245 [UJH78864.1]
  L0U95_30035 [UJH76135.1]
  L0U95_09425 (MltG) [UJH72067.1]
GHnc+CE21
  L0U95_32405 [UJH78703.1]
GHnc+GH13
  L0U95_31355 [UJH78273.1]
GT1
  L0U95_08775 [UJH71946.1]
  L0U95_27960 [UJH75746.1]
  L0U95_20255 [UJH77028.1]
GT2
  L0U95_11985 [UJH72522.1]
  L0U95_09255 [UJH72038.1]
  L0U95_14290 [UJH72952.1]
  L0U95_11990 [UJH72523.1]
  L0U95_06865 (BcsA) [UJH74612.1]
  L0U95_04100 [UJH74112.1]
  L0U95_06585 [UJH74560.1]
  L0U95_04055 [UJH74103.1]
  L0U95_04135 [UJH74119.1]
  L0U95_31580 [UJH78314.1]
  L0U95_35375 [UJH78128.1]
  L0U95_34585 [UJH77982.1]
  L0U95_31605 [UJH78319.1]
  L0U95_26480 [UJH75471.1]
  L0U95_26090 (PgaC) [UJH75395.1]
  L0U95_27470 [UJH75654.1]
  L0U95_17990 [UJH76614.1]
  L0U95_20265 [UJH77030.1]
GT2+GT2
  L0U95_04070 [UJH74106.1]
GT2+GT4
  L0U95_03525 [UJH74005.1]
GT4
  L0U95_09385 [UJH72060.1]
  L0U95_11795 [UJH72486.1]
  L0U95_03540 [UJH74008.1]
  L0U95_00815 [UJH73514.1]
  L0U95_04130 [UJH74118.1]
  L0U95_03510 [UJH74003.1]
  L0U95_03545 [UJH74009.1]
  L0U95_04090 [UJH74110.1]
  L0U95_05755 [UJH74410.1]
  L0U95_25570 [UJH77716.1]
  L0U95_31595 [UJH78317.1]
  L0U95_32380 (PelF) [UJH78462.1]
  L0U95_31560 [UJH78310.1]
  L0U95_25575 [UJH75302.1]
  L0U95_27450 [UJH75650.1]
  L0U95_27455 [UJH75651.1]
  L0U95_25600 [UJH75307.1]
  L0U95_16675 [UJH76374.1]
GT4+GT4
  L0U95_26735 [UJH75517.1]
GT9
  L0U95_12000 [UJH72525.1]
  L0U95_13685 (WaaF) [UJH72839.1]
  L0U95_04150 (WaaC) [UJH74122.1]
  L0U95_12005 [UJH74926.1]
  L0U95_04555 (WaaC) [UJH74198.1]
  L0U95_31615 [UJH78321.1]
  L0U95_31600 [UJH78318.1]
GT19
  L0U95_09995 (LpxB) [UJH72171.1]
GT20
  L0U95_12460 (OtsA) [UJH72609.1]
  L0U95_24405 (OtsA) [UJH75080.1]
  L0U95_05745 (OtsA) [UJH74408.1]
GT21
  L0U95_05805 (HpnI) [UJH74420.1]
GT28
  L0U95_02430 (MurG) [UJH73804.1]
GT30
  L0U95_04160 (WaaA) [UJH74124.1]
GT41
  L0U95_00755 [UJH73504.1]
GT51
  L0U95_09715 [UJH72118.1]
  L0U95_02705 (MtgA) [UJH73854.1]
  L0U95_01540 [UJH73641.1]
  L0U95_18550 [UJH76720.1]
  L0U95_20050 (PbpC) [UJH76990.1]
  L0U95_19465 [UJH76883.1]
  L0U95_24810 [UJH75158.1]
GT83
  L0U95_09240 [UJH72035.1]
GT104
  L0U95_05355 (EarP) [UJH74342.1]
GT107+GT107
  L0U95_03505 [UJH74002.1]
GT119
  L0U95_02425 (FtsW) [UJH73803.1]
  L0U95_16100 (RodA) [UJH73295.1]
GT121
  L0U95_11995 [UJH72524.1]
GTnc
  L0U95_27465 [UJH75653.1]
CE4
  L0U95_14335 [UJH72960.1]
  L0U95_09795 (PuuE) [UJH72133.1]
CE4+GH153
  L0U95_26085 (PgaB) [UJH77724.1]
CE9
  L0U95_14635 (NagA) [UJH73017.1]
CE11
  L0U95_02465 (LpxC) [UJH73811.1]
  L0U95_03585 [UJH74016.1]
CBM32
  L0U95_20295 [UJH77036.1]
CBM48+GH13
  L0U95_31370 (GlgX) [UJH78275.1]
  L0U95_31375 (TreZ) [UJH78276.1]
  L0U95_31365 (GlgB) [UJH78274.1]
CBM50
  L0U95_09055 [UJH72000.1]
  L0U95_09360 (LysM) [UJH72056.1]
  L0U95_06535 [UJH74551.1]
  L0U95_23345 [UJH77597.1]
  L0U95_27050 [UJH75575.1]